Organism: Paenibacillus wynnii. Proteins placed by automatic annotation (unreviewed entries).

Sub-pathway: 2-amino-4-hydroxy-6-hydroxymethyl-7,8-dihydropteridine diphosphate from 7,8-dihydroneopterin triphosphate
Step 3 of 4: dihydroneopterin aldolase (EC 4.1.2.25). Genes: PWYN_11655 (A0A098MD64)
  7,8-dihydroneopterin = 6-hydroxymethyl-7,8-dihydropterin + glycolaldehyde [RHEA:10540]
Step 4 of 4: 2-amino-4-hydroxy-6-hydroxymethyldihydropteridine diphosphokinase (EC 2.7.6.3). Genes: PWYN_11650 (A0A098MBI4)
  6-hydroxymethyl-7,8-dihydropterin + ATP = (7,8-dihydropterin-6-yl)methyl diphosphate + AMP + H(+) [RHEA:11412]

Sub-pathway: 7,8-dihydrofolate from 2-amino-4-hydroxy-6-hydroxymethyl-7,8-dihydropteridine diphosphate and 4-aminobenzoate
Step 1 of 2: dihydropteroate synthase (EC 2.5.1.15). Genes: PWYN_11660 (A0A098MEF2)
  (7,8-dihydropterin-6-yl)methyl diphosphate + 4-aminobenzoate = 7,8-dihydropteroate + diphosphate [RHEA:19949]

Sub-pathway: 5,6,7,8-tetrahydrofolate from 7,8-dihydrofolate
Step 1 of 1: dihydrofolate reductase (EC 1.5.1.3). Genes: PWYN_22050 (A0A098M5I1)
  (6S)-5,6,7,8-tetrahydrofolate + NADP(+) = 7,8-dihydrofolate + NADPH + H(+) [RHEA:15009]

Pathway: tetrahydrofolate biosynthesis (cofactor biosynthesis) in Paenibacillus wynnii.
